Phytohormone action > salicylic acid
Populus trichocarpa, MapMan bin assignment (PLAZA 5.0)

Identifier: 11.8
Parent bin: Phytohormone action
Child terms with annotated genes: Phytohormone action > salicylic acid > biosynthesis (1); Phytohormone action > salicylic acid > perception and signal transduction (5); Phytohormone action > salicylic acid > conjugation and degradation (4); Phytohormone action > salicylic acid > transport (2)

Phytohormone action > salicylic acid > biosynthesis (1):
- LOC7484749 (isochorismate synthase, chloroplastic)

Phytohormone action > salicylic acid > perception and signal transduction (5):
LOC18103886 LOC7481778 LOC18096162 LOC7497604 LOC7464660

Phytohormone action > salicylic acid > conjugation and degradation (4):
- LOC112323332 (protein DMR6-LIKE OXYGENASE 1)
- LOC7455370 (protein DMR6-LIKE OXYGENASE 2)
- LOC7489074 (protein DMR6-LIKE OXYGENASE 2)
- LOC7490718 (protein DMR6-LIKE OXYGENASE 2)

Phytohormone action > salicylic acid > transport (2):
LOC7456343 LOC7494456
